Ligases: forming carbon-nitrogen bonds (EC 6.3) in the metabolic network seed_Seed208964_1 of Pseudomonas aeruginosa (strain ATCC 15692 / DSM 22644 / CIP 104116 / JCM 14847 / LMG 12228 / 1C / PRS 101 / PAO1)

- L-Glutamate:ammonia ligase (ADP-forming) (rxn00187): ATP + NH4(+) + L-glutamate => ADP + H(+) + L-glutamine + phosphate [cytoplasm]. Genes: peg.5116. EC 6.3.1.2
- L-glutamate:L-cysteine gamma-ligase (ADP-forming) (rxn00646): ATP + L-cysteine + L-glutamate => ADP + gamma-L-glutamyl-L-cysteine + H(+) + phosphate [cytoplasm]. Genes: peg.5200. EC 6.3.2.2
- Undecaprenyl-diphospho-N-acetylmuramoyl-(N-acetylglucosamine)- (rxn03406): ATP + NH4(+) + undecaprenyldiphospho-N-acetyl-(N-acetylglucosaminyl)muramoyl-L-alanyl-D-glutamyl-L-lysyl-D-alanyl-D-alanine => ADP + undecaprenyldiphospho-N-acetyl-(N-acetylglucosaminyl)muramoyl-L-alanyl-D-glutaminyl-L-lysyl-D-alanyl-D-alanine + phosphate [cytoplasm]. Genes: peg.5116. EC 6.3.1.2
- gamma-L-glutamyl-L-cysteine:glycine ligase (ADP-forming) (rxn00351): gamma-L-glutamyl-L-cysteine + ATP + glycine => ADP + H(+) + glutathione + phosphate [cytoplasm]. Genes: peg.408. EC 6.3.2.3
- (R)-Pantoate:beta-alanine ligase (AMP-forming) (rxn01791): ATP + beta-alanine + (R)-pantoate => diphosphate + AMP + H(+) + (R)-pantothenate [cytoplasm]. Genes: peg.4728. EC 6.3.2.1
- (R)-4'-Phosphopantothenate:L-cysteine ligase (rxn12512): ATP + (R)-4'-phosphopantothenate + L-cysteine => diphosphate + AMP + H(+) + N-[(R)-4-phosphopantothenoyl]-L-cysteine [cytoplasm]. Genes: peg.5317. EC 6.3.2.51, 6.3.2.5
- 2-(Formamido)-N1-(5-phosphoribosyl)acetamidine cyclo-ligase (ADP-forming) (rxn02937): 5-amino-1-(5-phospho-beta-D-ribosyl)imidazole + ADP + H(+) + phosphate <=> 2-formamido-N(1)-(5-O-phospho-beta-D-ribosyl)acetamidine + ATP [cytoplasm]. Genes: peg.946. EC 6.3.3.1
- 10-Formyltetrahydrofolate:L-glutamate ligase (ADP-forming) (rxn01210): (6R)-10-formyltetrahydrofolate + ATP + 2 H(+) + L-glutamate => ADP + (6R)-10-Formyltetrahydropteroyldiglutamate + phosphate [cytoplasm]. Genes: peg.3111. EC 6.3.2.12, 6.3.2.17
- 7,8-dihydropteroate:L-glutamate ligase (ADP-forming) (rxn01603): ATP + 7,8-dihydropteroate + L-glutamate => ADP + H(+) + 7,8-dihydrofolate + phosphate [cytoplasm]. Genes: peg.3111. EC 6.3.2.17, 6.3.2.12
- Tetrahydrofolate:L-glutamate gamma-ligase (ADP-forming) (rxn00689): (6S)-5,6,7,8-tetrahydrofolate + ATP + 2 H(+) + L-glutamate => tetrahydrofolyl-poly(glutamic acid) macromolecule + ADP + phosphate [cytoplasm]. Genes: peg.3111. EC 6.3.2.17
- ATP:lipoate adenylyltransferase (rxn07584): diphosphate + (R)-lipoyl-5'-AMP <=> ATP + (R)-lipoate + H(+) [cytoplasm]. Genes: peg.4286. EC 6.3.1.20
- UDP-N-acetylmuramoyl-L-alanyl-D-glutamyl-meso-2,6-diaminoheptanedioate:D-alanyl-D-alanine ligase(ADP-forming) (rxn03164): D-alanyl-D-alanine + ATP + UDP-N-acetyl-alpha-D-muramoyl-L-alanyl-gamma-D-glutamyl-meso-2,6-diaminopimelate => ADP + UDP-N-acetylmuramoyl-L-alanyl-D-glutamyl-6-carboxy-L-lysyl-D-alanyl- D-alanine + phosphate [cytoplasm]. Genes: peg.4416. EC 6.3.2.10
- UDP-N-acetylmuramate:L-alanine ligase (ADP-forming) (rxn02286): L-alanine + UDP-N-acetyl-alpha-D-muramate + ATP => ADP + H(+) + UDP-N-acetyl-alpha-D-muramoyl-L-alanine + phosphate [cytoplasm]. Genes: peg.4411. EC 6.3.2.8
- Undecaprenyl-diphospho-N-acetylmuramoyl-(N-acetylglucosamine)- (rxn03409): ATP + di-trans,octa-cis-undecaprenyl diphospho-[N-acetyl-alpha-D-glucosaminyl-(1->4)]-N-acetyl-alpha-D-muramoyl-L-alanyl-D-glutamyl-meso-2,6-diaminopimeloyl-D-alanyl-D-alanine + NH4(+) => ADP + undecaprenyldiphospho-N-acetyl-(N-acetyl-D-glucosaminyl)muramoyl-L-alanyl-D-glutaminyl-meso-2,6-diaminopimeloyl-D-alanyl-D-alanine + phosphate [cytoplasm]. Genes: peg.5116. EC 6.3.1.2
- biotin-carboxyl-carrier-protein:carbon-dioxide ligase (ADP-forming) (rxn06672): hydrogencarbonate + ATP + Holo-[carboxylase] <=> ADP + Carboxybiotin-carboxyl-carrier protein + phosphate [cytoplasm]. Genes: peg.4280 and peg.4844 and peg.4845. EC 6.3.4.14
- 5-Formyltetrahydrofolate cyclo-ligase (ADP-forming) (rxn01653): (6S)-5-formyl-5,6,7,8-tetrahydrofolate + ATP => ADP + (6R)-5,10-methenyltetrahydrofolate + phosphate [cytoplasm]. Genes: peg.5225. EC 6.3.3.2
- 5'-Phosphoribosylformylglycinamide:L-glutamine amido-ligase (ADP-forming) (rxn03084): N(2)-formyl-N(1)-(5-phospho-beta-D-ribosyl)glycinamide + ATP + L-glutamine + H2O => ADP + 2-formamido-N(1)-(5-O-phospho-beta-D-ribosyl)acetamidine + H(+) + L-glutamate + phosphate [cytoplasm]. Genes: peg.3762. EC 6.3.5.3
- glycinamide ribonucleotide transformylase (rxn04783): N(1)-(5-phospho-beta-D-ribosyl)glycinamide + ATP + formate => N(2)-formyl-N(1)-(5-phospho-beta-D-ribosyl)glycinamide + ADP + H(+) + phosphate [cytoplasm]. Genes: peg.3750. EC 6.3.1.21
- Xanthosine-5'-phosphate:L-glutamine amido-ligase (AMP-forming) (rxn00917): XMP + ATP + L-glutamine + H2O => GMP + diphosphate + AMP + 2 H(+) + L-glutamate [cytoplasm]. Genes: peg.3768. EC 6.3.5.2
- deamido-NAD+:ammonia ligase (AMP-forming) (rxn00138): deamido-NAD(+) + ATP + NH4(+) => diphosphate + NAD(+) + AMP + H(+) [cytoplasm]. Genes: peg.4917. EC 6.3.1.5
- (R)-4'-Phosphopantothenate:L-cysteine ligase (rxn09177): CTP + (R)-4'-phosphopantothenate + L-cysteine => CMP + diphosphate + H(+) + N-[(R)-4-phosphopantothenoyl]-L-cysteine [cytoplasm]. Genes: peg.5317. EC 6.3.2.5
- 5-Phospho-D-ribosylamine:glycine ligase (ADP-forming) (rxn02895): 5-phospho-beta-D-ribosylamine + ATP + glycine => N(1)-(5-phospho-beta-D-ribosyl)glycinamide + ADP + H(+) + phosphate [cytoplasm]. Genes: peg.4852. EC 6.3.4.13
- UTP:ammonia ligase (ADP-forming) (rxn00410): UTP + ATP + NH4(+) <=> CTP + ADP + 2 H(+) + phosphate [cytoplasm]. Genes: peg.3637. EC 6.3.4.2
- D-alanine:D-alanine ligase (ADP-forming) (rxn00851): 2 D-alanine + ATP => ADP + D-alanyl-D-alanine + H(+) + phosphate [cytoplasm]. Genes: peg.4410 or peg.4200. EC 6.3.2.4
- biotin:CoA ligase (AMP-forming) (rxn00792): biotinyl-5'-AMP + diphosphate => ATP + biotin + H(+) [cytoplasm]. Genes: peg.4280. EC 6.3.4.15, 6.3.4.10, 6.3.4.11, 6.3.4.9
- UTP:L-glutamine amido-ligase (ADP-forming) (rxn00412): UTP + ATP + L-glutamine + H2O => CTP + ADP + 2 H(+) + L-glutamate + phosphate [cytoplasm]. Genes: peg.3637. EC 6.3.4.2
- UDP-N-acetylmuramoyl-L-alanyl-D-glutamate:(L)-meso-2,6-diaminoheptanedioate gamma-ligase (ADP-forming) (rxn02011): ATP + UDP-N-acetyl-alpha-D-muramoyl-L-alanyl-D-glutamate + meso-2,6-diaminopimelate => ADP + UDP-N-acetyl-alpha-D-muramoyl-L-alanyl-gamma-D-glutamyl-meso-2,6-diaminopimelate + H(+) + phosphate [cytoplasm]. Genes: peg.4417. EC 6.3.2.13
- cobyrinate:L-glutamine amido-ligase (ADP-forming) (rxn06979): 2 ADP + Cob(II)yrinate diamide + 3 H(+) + 2 L-glutamate + 2 phosphate <=> 2 ATP + cob(II)yrinate + 2 L-glutamine + 2 H2O [cytoplasm]. Genes: peg.1274. EC 6.3.5.11
- L-Citrulline:L-aspartate ligase (AMP-forming) (rxn01434): diphosphate + AMP + Argininosuccinic acid <=> L-aspartate + ATP + L-citrulline [cytoplasm]. Genes: peg.3525. EC 6.3.4.5
- Undecaprenyl-diphospho-N-acetylmuramoyl-(N-acetylglucosamine)-L-alanyl-gamma-D-glutamyl-L-lysyl-D-alanyl-D-alanine:ammonia ligase (ADP-forming) (rxn03407): beta-D-GlcNAc-(1->4)-Mur2Ac(oyl-L-Ala-gamma-D-Glu-L-Lys-D-Ala-D-Ala)-di-trans,octa-cis-undecaprenyl diphosphate + ATP + NH4(+) => ADP + beta-D-GlcNAc-(1->4)-Mur2Ac(oyl-L-Ala-D-isoglutaminyl-L-Lys-D-Ala-D-Ala)-di-trans,octa-cis-undecaprenyl diphosphate + H(+) + phosphate [cytoplasm]. Genes: peg.5116. EC 6.3.5.-
- UDP-N-acetylmuramoyl-L-alanine:D-glutamate ligase(ADP-forming) (rxn02008): ATP + D-glutamate + UDP-N-acetyl-alpha-D-muramoyl-L-alanine => ADP + UDP-N-acetyl-alpha-D-muramoyl-L-alanyl-D-glutamate + H(+) + phosphate [cytoplasm]. Genes: peg.4414. EC 6.3.2.9
- R05225 (rxn03540): 4 ADP + adenosylcob(III)yrate + 4 H(+) + 4 L-glutamate + 4 phosphate <=> 4 ATP + adenosylcob(III)yrinate a,c-diamide + 4 L-glutamine + 4 H2O [cytoplasm]. Genes: peg.1278. EC 6.3.5.10
- adenosylcobyric acid:(R)-1-aminopropan-2-ol ligase (ADP-forming) (rxn05054): (R)-1-aminopropan-2-ol + ATP + adenosylcob(III)yrate <=> ADP + adenosylcob(III)inamide + H(+) + phosphate [cytoplasm]. Genes: peg.1276. EC 6.3.1.10
- L-aspartate:L-glutamine amido-ligase (AMP-forming) (rxn00416): L-aspartate + ATP + L-glutamine + H2O => L-asparagine + diphosphate + AMP + H(+) + L-glutamate [cytoplasm]. Genes: peg.3459 or peg.51 or peg.2084. EC 6.3.5.4
- adenosylcobyric acid:(R)-1-aminopropan-2-yl phosphate ligase (rxn04384): ADP + adenosylcob(III)inamide phosphate + H(+) + phosphate <=> (R)-1-aminopropan-2-yl phosphate + ATP + adenosylcob(III)yrate [cytoplasm]. Genes: peg.1276. EC 6.3.1.10
- 1-(5-Phosphoribosyl)-5-amino-4-carboxyimidazole:L-aspartate ligase (ADP-forming) (rxn03147): L-aspartate + ATP + 5-amino-1-(5-phospho-D-ribosyl)imidazole-4-carboxylate => (2S)-2-[5-amino-1-(5-phospho-beta-D-ribosyl)imidazole-4-carboxamido]succinate + ADP + 2 H(+) + phosphate [cytoplasm]. Genes: peg.1014. EC 6.3.2.6
- IMP:L-aspartate ligase (GDP-forming) (rxn00838): IMP + GTP + L-aspartate + 2 H(+) => GDP + N6-(1,2-Dicarboxyethyl)-AMP + phosphate [cytoplasm]. Genes: peg.4935. EC 6.3.4.4
- hydrogen-carbonate:L-glutamine amido-ligase (ADP-forming, carbamate-phosphorylating) (rxn00414): hydrogencarbonate + 2 ATP + L-glutamine + H2O => 2 ADP + carbamoyl phosphate + 2 H(+) + L-glutamate + phosphate [cytoplasm]. Genes: peg.4754 and peg.4756. EC 6.3.5.5, 6.3.4.16
- 7,8-Diaminononanoate:carbon-dioxide cyclo-ligase (rxn02277): (7R,8S)-7,8-diammoniononanoate + ATP + CO2 => (4R,5S)-dethiobiotin + ADP + 3 H(+) + phosphate [cytoplasm]. Genes: peg.505. EC 6.3.3.3
